A KEGG organism pathway
Organism: Clostridium cf. saccharolyticum K10 (Prokaryotes > Bacteria > Clostridia > Lacrimispora)
Projected from a reference pathway through KEGG orthologs, so not all of it need apply to this organism.

## Reaction sequence 1
1) Acetyl-CoA <=> Acetyl phosphate. Acetyl-CoA + Orthophosphate <=> CoA + Acetyl phosphate (R00230, EC 2.3.1.8). Catalysed by phosphate acetyltransferase: CLS_27760; putative phosphotransacetylase: CLS_23730.
2) Acetyl phosphate <=> Acetate. ATP + Acetate <=> ADP + Acetyl phosphate (R00315, EC 2.7.2.1). Catalysed by acetate kinase: CLS_27750.

## Further reactions
* Acetyl-CoA => Malonyl-CoA. ATP + Acetyl-CoA + HCO3- <=> ADP + Orthophosphate + Malonyl-CoA (R00742, EC 6.4.1.2). Catalysed by acetyl-CoA carboxylase biotin carboxyl carrier protein: CLS_01820.
* Fumarate <=> (S)-Malate. (S)-Malate <=> Fumarate + H2O (R01082, EC 4.2.1.2). Catalysed by fumarate hydratase subunit alpha: CLS_05980; fumarate hydratase subunit beta: CLS_05990.
* Acetyl-CoA => Pyruvate. 2 Reduced ferredoxin + Acetyl-CoA + CO2 + 2 H+ <=> 2 Oxidized ferredoxin + Pyruvate + CoA (R01196, EC 1.2.7.1). Catalysed by pyruvate-ferredoxin/flavodoxin oxidoreductase: CLS_24140.
* Acetyl-CoA => Pyruvate. Pyruvate + CoA + Oxidized flavodoxin <=> Acetyl-CoA + CO2 + Reduced flavodoxin (R10866, EC 1.2.8.1). Catalysed by pyruvate-ferredoxin/flavodoxin oxidoreductase: CLS_24140.
* Pyruvate => Phosphoenolpyruvate. ATP + Pyruvate + Orthophosphate <=> AMP + Phosphoenolpyruvate + Diphosphate (R00206, EC 2.7.9.1). Catalysed by pyruvate, orthophosphate dikinase: CLS_30360.
* Formate + Tetrahydrofolate => 10-Formyltetrahydrofolate. Tetrahydrofolate + Formate + ATP <=> ADP + Orthophosphate + 10-Formyltetrahydrofolate (R00943, EC 6.3.4.3). Catalysed by formate--tetrahydrofolate ligase: CLS_36930.
* 10-Formyltetrahydrofolate => 5,10-Methenyltetrahydrofolate. 5,10-Methenyltetrahydrofolate + H2O <=> 10-Formyltetrahydrofolate + H+ (R01655, EC 3.5.4.9). Catalysed by methylenetetrahydrofolate dehydrogenase (NADP+) / methenyltetrahydrofolate cyclohydrolase: CLS_33150; methenyltetrahydrofolate cyclohydrolase: CLS_36920.
* 5,10-Methenyltetrahydrofolate => 5,10-Methylenetetrahydrofolate. 5,10-Methylenetetrahydrofolate + NADP+ <=> 5,10-Methenyltetrahydrofolate + NADPH (R01220, EC 1.5.1.5). Catalysed by methylenetetrahydrofolate dehydrogenase (NADP+) / methenyltetrahydrofolate cyclohydrolase: CLS_33150.
* 5,10-Methylenetetrahydrofolate => 5-Methyltetrahydrofolate. 5-Methyltetrahydrofolate + NAD+ <=> 5,10-Methylenetetrahydrofolate + NADH + H+ (R07168, EC 1.5.1.54). Catalysed by methylenetetrahydrofolate reductase (NADH): CLS_19120.

Name of this pathway: Carbon fixation pathways in prokaryotes - Clostridium cf. saccharolyticum K10
KEGG pathway cso00720
Class: Metabolism > Energy metabolism

## Modules complete in this genome
* Phosphate acetyltransferase-acetate kinase pathway, acetyl-CoA => acetate (M00579)
